Gut microbiome atlas model msp_1094: Ubiquinone and other terpenoid-quinone biosynthesis
Organism: unclassified Christensenellaceae-Catabacteriaceae (metagenomic species pangenome msp_1094)
4 reactions.
The model file names no subsystems; reactions are grouped by the subsystem or pathway that their identifiers have in BiGG, VMH, KEGG or MetaCyc, so a group may be only a fragment of its pathway.

1. L-Tyrosine:2-oxoglutarate aminotransferase (rxn00527), EC 2.6.1.1, 2.6.1.1, 2.6.1.9, 2.6.1.5, 2.6.1.57, 2.6.1.9
   2-Oxoglutarate + L-Tyrosine ⇌ L-Glutamate + p-hydroxyphenylpyruvate  (cytosol)

2. rxn03397, EC 2.1.1.-
   S-Adenosyl-L-methionine + 2-Octaprenyl-6-methoxy-1,4-benzoquinone → S-Adenosyl-homocysteine + H+ + 2-Octaprenyl-3-methyl-6-methoxy-1,4-benzoquinone  (cytosol)

3. rxn04674, EC 2.1.1.-
   S-Adenosyl-L-methionine + Demethylphylloquinone → S-Adenosyl-homocysteine + H+ + Vitamin K1  (cytosol)

4. s-adenosylmethione:2-demethylmenaquinol methyltransferase (rxn06831), EC 2.1.1.-
   S-Adenosyl-L-methionine + H+ + 2dmmq7 → S-Adenosyl-homocysteine + mql7  (cytosol)